Organism: Trypanosoma conorhini. Proteins placed by automatic annotation (unreviewed entries).

Sub-pathway: (R)-mevalonate from acetyl-CoA
Step 3 of 3: hydroxymethylglutaryl-CoA reductase (NADPH) (EC 1.1.1.34). Genes: Tco025E_08090 (A0A3R7LV10)
  (R)-mevalonate + 2 NADP(+) + CoA = (3S)-3-hydroxy-3-methylglutaryl-CoA + 2 NADPH + 2 H(+) [RHEA:15989]

Pathway: (R)-mevalonate biosynthesis (metabolic intermediate biosynthesis) in Trypanosoma conorhini.
